Organism: Galbibacter marinus. Proteins placed by automatic annotation (unreviewed entries).

Sub-pathway: L-tryptophan from chorismate
Step 2 of 5: anthranilate phosphoribosyltransferase (EC 2.4.2.18). Genes: trpD (I215_09751, K2PTT4)
  N-(5-phospho-beta-D-ribosyl)anthranilate + diphosphate = 5-phospho-alpha-D-ribose 1-diphosphate + anthranilate [RHEA:11768]
Step 3 of 5: phosphoribosylanthranilate isomerase (EC 5.3.1.24). Genes: trpF (I215_09761, K2Q2A4)
  N-(5-phospho-beta-D-ribosyl)anthranilate = 1-(2-carboxyphenylamino)-1-deoxy-D-ribulose 5-phosphate [RHEA:21540]
Step 4 of 5: indole-3-glycerol-phosphate synthase (EC 4.1.1.48). Genes: trpC (I215_09756, K2PR20)
  1-(2-carboxyphenylamino)-1-deoxy-D-ribulose 5-phosphate + H(+) = (1S,2R)-1-C-(indol-3-yl)glycerol 3-phosphate + CO2 + H2O [RHEA:23476]
Step 5 of 5: tryptophan synthase (EC 4.2.1.20). Genes: trpA (I215_09771, K2P1T0), trpB (I215_09766, K2QJU8)
  (1S,2R)-1-C-(indol-3-yl)glycerol 3-phosphate + L-serine = D-glyceraldehyde 3-phosphate + L-tryptophan + H2O [RHEA:10532]

Pathway: L-tryptophan biosynthesis (amino-acid biosynthesis) in Galbibacter marinus.
